L-phenylalanine biosynthesis in Chthonomonas calidirosea T49

Class: Amino-acid biosynthesis. Proteins placed by automatic annotation (unreviewed entries).

Sub-pathway: phenylpyruvate from prephenate
Step 1 of 1: prephenate dehydratase (EC 4.2.1.51); chorismate mutase (EC 5.4.99.5). Genes: CCALI_01860 (S0EYT1)
  prephenate + H(+) = 3-phenylpyruvate + CO2 + H2O [RHEA:21648]
  chorismate = prephenate [RHEA:13897]
